Pathway: Novobiocin biosynthesis - Exiguobacterium antarcticum
KEGG pathway ean00401
Organism: Exiguobacterium antarcticum (Prokaryotes > Bacteria > Bacilli > Exiguobacterium)
Projected from a reference pathway through KEGG orthologs, so not all of it need apply to this organism.
Class: Metabolism > Biosynthesis of other secondary metabolites

Reactions
  L-Tyrosine <=> 3-(4-Hydroxyphenyl)pyruvate. L-Tyrosine + 2-Oxoglutarate <=> 3-(4-Hydroxyphenyl)pyruvate + L-Glutamate (R00734, EC 2.6.1.1, 2.6.1.9). Catalysed by aspartate aminotransferase: aspB (Eab7_1624); histidinol-phosphate aminotransferase: Eab7_2209.
